Fatty acids biosynthesis in Labrenzia CP4

Genome GCF_001579905.1 (Alphaproteobacteria); 15 of 15 orthologous groups present.

- AccA, Acetyl-CoA carboxylase alpha subunit (COG0825; EC 6.4.1.2): ACP90_RS02580 (WP_023002811.1, 319 aa)
  hydrogencarbonate + acetyl-CoA + ATP = malonyl-CoA + ADP + phosphate + H(+)
- AccB, Biotin carboxyl carrier protein (COG0511): ACP90_RS13475 (WP_031268390.1, 156 aa)
- AccC, Biotin carboxylase (COG0439; EC 6.3.4.14): ACP90_RS13470 (WP_062488640.1, 448 aa)
  N(6)-biotinyl-L-lysyl-[protein] + hydrogencarbonate + ATP = N(6)-carboxybiotinyl-L-lysyl-[protein] + ADP + phosphate + H(+)
- AccD, Acetyl-CoA carboxylase beta subunit (COG0777; EC 6.4.1.2): ACP90_RS00690 (WP_055660282.1, 318 aa)
  hydrogencarbonate + acetyl-CoA + ATP = malonyl-CoA + ADP + phosphate + H(+)
- FabD, Malonyl CoA-acyl carrier protein transacylase (COG0331; EC 2.3.1.39): ACP90_RS17240 (WP_062489053.1, 314 aa)
  holo-[ACP] + malonyl-CoA = malonyl-[ACP] + CoA
- FabH, 3-oxoacyl-[acyl-carrier-protein] synthase III (COG0332; EC 2.3.1.41;EC 2.3.1.180): ACP90_RS17945 (WP_062489136.1, 325 aa), ACP90_RS26495 (WP_286145713.1, 318 aa)
  a fatty acyl-[ACP] + malonyl-[ACP] + H(+) = a 3-oxoacyl-[ACP] + holo-[ACP] + CO2; malonyl-[ACP] + acetyl-CoA + H(+) = 3-oxobutanoyl-[ACP] + CO2 + CoA
- FabG, 3-oxoacyl-[acyl-carrier-protein] reductase (COG1028; EC 1.1.1.100): ACP90_RS00645 (WP_062485955.1, 282 aa), ACP90_RS01500 (WP_023002597.1, 242 aa), ACP90_RS01855 (WP_062486344.1, 247 aa), ACP90_RS02365 (WP_023002766.1, 260 aa), ACP90_RS03225 (WP_062486750.1, 252 aa), ACP90_RS03895 (WP_062486882.1, 251 aa), ACP90_RS03950 (WP_062486889.1, 248 aa), ACP90_RS04190 (WP_062486947.1, 223 aa), ACP90_RS04655 (WP_062487030.1, 263 aa), ACP90_RS05465 (WP_023003017.1, 254 aa), ACP90_RS06145 (WP_062487354.1, 257 aa), ACP90_RS06310 (WP_062487391.1, 254 aa), ACP90_RS06590 (WP_055656093.1, 242 aa), ACP90_RS08745 (WP_062488000.1, 254 aa), ACP90_RS09535 (WP_062491491.1, 254 aa), ACP90_RS10040 (WP_062488235.1, 259 aa), ACP90_RS10545 (WP_062488293.1, 267 aa), ACP90_RS10675 (WP_062488311.1, 258 aa), ACP90_RS11035 (WP_062491526.1, 700 aa), ACP90_RS13155 (WP_062488598.1, 229 aa), ACP90_RS13290 (WP_022998329.1, 234 aa), ACP90_RS15455 (WP_082809750.1, 266 aa), ACP90_RS16135 (WP_208993336.1, 2535 aa), ACP90_RS17235 (WP_031270724.1, 245 aa), ACP90_RS17390 (WP_082809937.1, 249 aa), ACP90_RS18580 (WP_062489253.1, 247 aa), ACP90_RS18625 (WP_022997670.1, 246 aa), ACP90_RS18720 (WP_208984592.1, 251 aa), ACP90_RS19075 (WP_062489373.1, 245 aa), ACP90_RS19155 (WP_062491777.1, 255 aa), ACP90_RS19500 (WP_062489479.1, 250 aa), ACP90_RS21190 (WP_062491849.1, 250 aa), ACP90_RS21300 (WP_062489909.1, 268 aa), ACP90_RS21315 (WP_062489912.1, 265 aa), ACP90_RS22110 (WP_062490086.1, 287 aa), ACP90_RS23660 (WP_062490384.1, 252 aa), ACP90_RS24175 (WP_062490478.1, 254 aa), ACP90_RS24180 (WP_062490481.1, 259 aa), ACP90_RS24555 (WP_022999708.1, 252 aa), ACP90_RS25590 (WP_022999010.1, 252 aa), ACP90_RS26450 (WP_062490998.1, 243 aa), ACP90_RS26455 (WP_062491000.1, 244 aa), ACP90_RS26700 (WP_062491050.1, 272 aa)
  a (3R)-hydroxyacyl-[ACP] + NADP(+) = a 3-oxoacyl-[ACP] + NADPH + H(+)
- FabA, 3-hydroxymyristoyl/3-hydroxydecanoyl-[acyl carrier protein] dehydratase (COG0764; EC 4.2.1.59): ACP90_RS00760 (WP_023002450.1, 168 aa), ACP90_RS13865 (WP_022998467.1, 154 aa)
  a (3R)-hydroxyacyl-[ACP] = a (2E)-enoyl-[ACP] + H2O
- FabI, Enoyl-[acyl-carrier-protein] reductase (COG0623; EC 1.3.1.9): ACP90_RS00770 (WP_023002452.1, 270 aa), ACP90_RS20005 (WP_062489602.1, 254 aa), ACP90_RS22225 (WP_023001876.1, 272 aa), ACP90_RS23815 (WP_023002200.1, 257 aa)
  a 2,3-saturated acyl-[ACP] + NAD(+) = a (2E)-enoyl-[ACP] + NADH + H(+)
- FabB, 3-oxoacyl-[acyl-carrier-protein] synthase (COG0304; EC 2.3.1.41): ACP90_RS00765 (WP_031269976.1, 407 aa), ACP90_RS17225 (WP_031270725.1, 421 aa), ACP90_RS19945 (WP_023000045.1, 420 aa)
  a fatty acyl-[ACP] + malonyl-[ACP] + H(+) = a 3-oxoacyl-[ACP] + holo-[ACP] + CO2
- PaaJ, Acetyl-CoA acetyltransferase (COG0183; EC 2.3.1.9): ACP90_RS00025 (WP_062485716.1, 399 aa), ACP90_RS01505 (WP_031270058.1, 393 aa), ACP90_RS17355 (WP_023003943.1, 400 aa), ACP90_RS21635 (WP_023001780.1, 402 aa), ACP90_RS24135 (WP_062490470.1, 400 aa)
  2 acetyl-CoA = acetoacetyl-CoA + CoA
- FadB, 3-hydroxyacyl-CoA dehydrogenase (COG1250; EC 1.1.1.35): ACP90_RS01125 (WP_023002521.1, 293 aa), ACP90_RS08740 (WP_023000387.1, 475 aa), ACP90_RS21645 (WP_062489975.1, 736 aa), ACP90_RS26670 (WP_062491044.1, 704 aa)
  a (3S)-3-hydroxyacyl-CoA + NAD(+) = a 3-oxoacyl-CoA + NADH + H(+)
- CaiD, Enoyl-CoA hydratase/carnithine racemase (COG1024; EC 4.2.1.17;EC 4.2.1.149): ACP90_RS03065 (WP_062486717.1, 262 aa), ACP90_RS03185 (WP_062486743.1, 257 aa), ACP90_RS05580 (WP_062487219.1, 257 aa), ACP90_RS06315 (WP_055656770.1, 255 aa), ACP90_RS08110 (WP_062487814.1, 263 aa), ACP90_RS08755 (WP_023000390.1, 260 aa), ACP90_RS12150 (WP_062488493.1, 270 aa), ACP90_RS14985 (WP_062488793.1, 264 aa), ACP90_RS17755 (WP_062489112.1, 273 aa), ACP90_RS18040 (WP_082809776.1, 345 aa), ACP90_RS18570 (WP_055659135.1, 266 aa), ACP90_RS21645 (WP_062489975.1, 736 aa), ACP90_RS22115 (WP_201030502.1, 247 aa), ACP90_RS26275 (WP_062490942.1, 257 aa), ACP90_RS26670 (WP_062491044.1, 704 aa)
  (1) a 4-saturated-(3S)-3-hydroxyacyl-CoA = a (3E)-enoyl-CoA + H2O. (2) a (3S)-3-hydroxyacyl-CoA = a (2E)-enoyl-CoA + H2O; (R)-carnitinyl-CoA = crotonobetainyl-CoA + H2O
- CaiA, Acyl-CoA dehydrogenase (COG1960; EC 1.3.99.-): ACP90_RS03325 (WP_062491305.1, 562 aa), ACP90_RS06345 (WP_062487399.1, 524 aa), ACP90_RS08765 (WP_023000392.1, 386 aa), ACP90_RS10505 (WP_062488285.1, 386 aa), ACP90_RS13145 (WP_062488596.1, 390 aa), ACP90_RS18045 (WP_062489150.1, 379 aa), ACP90_RS18565 (WP_062489251.1, 384 aa), ACP90_RS20910 (WP_023001638.1, 393 aa), ACP90_RS21625 (WP_062489971.1, 598 aa), ACP90_RS22120 (WP_062490091.1, 593 aa), ACP90_RS26685 (WP_062491048.1, 411 aa), ACP90_RS26760 (WP_062491071.1, 405 aa)
- AcpP, Acyl carrier protein (COG0236): ACP90_RS16135 (WP_208993336.1, 2535 aa), ACP90_RS16475 (WP_062488968.1, 4580 aa), ACP90_RS17230 (WP_006931822.1, 77 aa)
